Regulon: glysoja_016850 targets
Species: Glycine soja
Database: PlantRegMap
Method: promoter motif matches that lie in conserved elements or pass the FunTFBS conservation filter

Targets with a functional binding site (FunTFBS) (37):
glysoja_006716, glysoja_044049, glysoja_000195, glysoja_003200, glysoja_028872, glysoja_022725, glysoja_027000, glysoja_011728, glysoja_022285, glysoja_003641, glysoja_021645, glysoja_009352, glysoja_025920, glysoja_003853, glysoja_010256, glysoja_031534, glysoja_010946, glysoja_035687, glysoja_025845, glysoja_048243, glysoja_027529, glysoja_006931, glysoja_009080, glysoja_034070, glysoja_036202,
glysoja_021544, glysoja_009857, glysoja_012854, glysoja_030193, glysoja_031824, glysoja_025157, glysoja_004406, glysoja_014914, glysoja_007785, glysoja_015397, glysoja_038000, glysoja_037610

Targets with a motif in a conserved element (382):
glysoja_020197, glysoja_008940, glysoja_002594, glysoja_034821, glysoja_037246, glysoja_009872, glysoja_046102, glysoja_042290, glysoja_032422, glysoja_016885, glysoja_007586, glysoja_030565, glysoja_025997, glysoja_007556, glysoja_014340, glysoja_029262, glysoja_010505, glysoja_018129, glysoja_032632, glysoja_019723, glysoja_033664, glysoja_024053, glysoja_038009, glysoja_020005, glysoja_009047,
glysoja_016316, glysoja_000241, glysoja_027066, glysoja_018886, glysoja_002371, glysoja_017294, glysoja_030987, glysoja_029325, glysoja_006659, glysoja_019109, glysoja_037458, glysoja_030889, glysoja_022171, glysoja_022053, glysoja_023006, glysoja_026111, glysoja_016840, glysoja_014153, glysoja_030492, glysoja_036526, glysoja_019514, glysoja_035955, glysoja_031213, glysoja_045450, glysoja_028516,
glysoja_005760, glysoja_008326, glysoja_024308, glysoja_033970, glysoja_025821, glysoja_018936, glysoja_038322, glysoja_018803, glysoja_040739, glysoja_015426, glysoja_036737, glysoja_017354, glysoja_011487, glysoja_028681, glysoja_002460, glysoja_021290, glysoja_020122, glysoja_008217, glysoja_021769, glysoja_001854, glysoja_023391, glysoja_026004, glysoja_019950, glysoja_048383, glysoja_044491,
glysoja_022736, glysoja_037726, glysoja_049716, glysoja_007287, glysoja_007291, glysoja_018729, glysoja_042484, glysoja_032654, glysoja_004510, glysoja_047920, glysoja_018117, glysoja_014304, glysoja_015056, glysoja_039804, glysoja_034219, glysoja_047101, glysoja_005855, glysoja_041419, glysoja_045770, glysoja_006005, glysoja_038265, glysoja_011572, glysoja_036621, glysoja_015359, glysoja_008414,
glysoja_011052, glysoja_042154, glysoja_029945, glysoja_016094, glysoja_032601, glysoja_001814, glysoja_016264, glysoja_028550, glysoja_020621, glysoja_040429, glysoja_016117, glysoja_005032, glysoja_028866, glysoja_030277, glysoja_047919, glysoja_033536, glysoja_040990, glysoja_047382, glysoja_003703, glysoja_010166, glysoja_005392, glysoja_026861, glysoja_027588, glysoja_033022, glysoja_033223,
glysoja_016593, glysoja_017546, glysoja_028226, glysoja_026449, glysoja_037746, glysoja_006300, glysoja_013577, glysoja_002146, glysoja_027890, glysoja_007945, glysoja_029713, glysoja_021238, glysoja_020921, glysoja_011421, glysoja_011422, glysoja_019620, glysoja_044900, glysoja_003588, glysoja_031480, glysoja_031029, glysoja_014755, glysoja_032016, glysoja_026094, glysoja_000748, glysoja_037900,
glysoja_024783, glysoja_039408, glysoja_020039, glysoja_026282, glysoja_032287, glysoja_014700, glysoja_023665, glysoja_012414, glysoja_006554, glysoja_011142, glysoja_042308, glysoja_046357, glysoja_034654, glysoja_049451, glysoja_009517, glysoja_001805, glysoja_010754, glysoja_027570, glysoja_018448, glysoja_004867, glysoja_008310, glysoja_023626, glysoja_027410, glysoja_036168, glysoja_005389,
glysoja_029935, glysoja_027155, glysoja_006234, glysoja_011081, glysoja_037721, glysoja_043687, glysoja_028280, glysoja_012375, glysoja_012212, glysoja_008805, glysoja_035082, glysoja_011368, glysoja_000558, glysoja_039224, glysoja_020252, glysoja_027593, glysoja_004973, glysoja_016170, glysoja_009468, glysoja_046904, glysoja_037720, glysoja_005810, glysoja_008368, glysoja_008477, glysoja_005917,
glysoja_029717, glysoja_016062, glysoja_004186, glysoja_040297, glysoja_047776, glysoja_016352, glysoja_020425, glysoja_033545, glysoja_023438, glysoja_001800, glysoja_045547, glysoja_028558, glysoja_046862, glysoja_000226, glysoja_017312, glysoja_038904, glysoja_010234, glysoja_026455, glysoja_004835, glysoja_046777, glysoja_023735, glysoja_002160, glysoja_002848, glysoja_018583, glysoja_002601,
glysoja_036544, glysoja_003425, glysoja_013816, glysoja_029614, glysoja_015198, glysoja_044130, glysoja_028451, glysoja_014177, glysoja_004053, glysoja_007909, glysoja_004145, glysoja_044152, glysoja_040044, glysoja_040941, glysoja_036155, glysoja_026380, glysoja_040494, glysoja_012417, glysoja_023489, glysoja_027147, glysoja_013335, glysoja_005706, glysoja_021347, glysoja_000940, glysoja_048288,
glysoja_029744, glysoja_000518, glysoja_044452, glysoja_010125, glysoja_024116, glysoja_043102, glysoja_012527, glysoja_029123, glysoja_015960, glysoja_005795, glysoja_050130, glysoja_003704, glysoja_033329, glysoja_019634, glysoja_019974, glysoja_007532, glysoja_032581, glysoja_007123, glysoja_018480, glysoja_026937, glysoja_044110, glysoja_047465, glysoja_021122, glysoja_039061, glysoja_024151,
glysoja_034294, glysoja_005474, glysoja_046322, glysoja_008810, glysoja_003563, glysoja_037565, glysoja_013564, glysoja_007207, glysoja_015475, glysoja_048955, glysoja_041617, glysoja_021133, glysoja_024319, glysoja_038590, glysoja_016099, glysoja_026862, glysoja_025787, glysoja_022585, glysoja_042468, glysoja_031353, glysoja_025923, glysoja_023119, glysoja_027848, glysoja_043708, glysoja_019509,
glysoja_044630, glysoja_027671, glysoja_030048, glysoja_029921, glysoja_003971, glysoja_018505, glysoja_007833, glysoja_013042, glysoja_045841, glysoja_039790, glysoja_012748, glysoja_024974, glysoja_040622, glysoja_039819, glysoja_046538, glysoja_016592, glysoja_015360, glysoja_044475, glysoja_013422, glysoja_042146, glysoja_020499, glysoja_012154, glysoja_018227, glysoja_008423, glysoja_010426,
glysoja_020872, glysoja_002644, glysoja_032445, glysoja_015371, glysoja_035606, glysoja_050158, glysoja_024797, glysoja_007411, glysoja_012066, glysoja_024795, glysoja_017324, glysoja_034196, glysoja_015926, glysoja_037954, glysoja_010388, glysoja_019937, glysoja_038015, glysoja_030119, glysoja_049109, glysoja_003233, glysoja_040740, glysoja_017581, glysoja_007596, glysoja_038104, glysoja_043981,
glysoja_037545, glysoja_038111, glysoja_012588, glysoja_035239, glysoja_041250, glysoja_049127, glysoja_012505, glysoja_027824, glysoja_004788, glysoja_039912, glysoja_035270, glysoja_047577, glysoja_020234, glysoja_040015, glysoja_004929, glysoja_047804, glysoja_044058, glysoja_001885, glysoja_002004, glysoja_016991, glysoja_013165, glysoja_038301, glysoja_003925, glysoja_013965, glysoja_026822,
glysoja_049747, glysoja_040664, glysoja_030095, glysoja_012593, glysoja_037967, glysoja_048574, glysoja_020116
